Fatty acid beta-oxidation in Pyrobaculum neutrophilum V24Sta

Class: Lipid metabolism. Proteins placed by automatic annotation (unreviewed entries).

Other members. Genes: Tneu_0541 (B1YCH1)
